# External stimuli response > pathogen > virus infection > resistance factor *(BTR1)

Organism: Solanum tuberosum
Source: MapMan bin assignment (Mercator4 v7, UniTato)

Genes assigned to this bin (2):
- Soltu.DM.05G026140
- Soltu.DM.11G004810

Identifier: 26.11.5.2
Parent bin: External stimuli response > pathogen > virus infection
